Proline biosynthesis I

Organism: Salvia hispanica
Source: Plant Reactome R-SHI-1119631; GO: L-proline biosynthetic process (GO:0055129)

Inferred computationally, by protein orthology, from the curated rice pathway; names of forms and residue numbers follow that pathway's proteins.

Parent pathway: Amino acid biosynthesis

Steps, following the curated links (steps without a link are placed after those that make their inputs):

Reaction 1: glutamate 5-kinase
Equation: L-Glu + ATP → L-glutamate-5-phosphate + ADP
Location: cytosol
Catalysed by: Homologues of Glutamate 5-kinase/Glutamate-5-semialdehyde dehydrogenase (LOC_OS05G38150), glutamate 5-kinase activity (EC 2.7.2.11)
Where:
  L-Glu = L-glutamate(1-)
  L-glutamate-5-phosphate = L-gamma-glutamyl phosphate
  Homologues of Glutamate 5-kinase/Glutamate-5-semialdehyde dehydrogenase (LOC_OS05G38150) = any of g7205, g27701
Follows, from another pathway: Glutaminase (in Citrulline biosynthesis)
Next: step 2

Reaction 2: glutamate-5-semialdehyde dehydrogenase
Equation: L-glutamate-5-phosphate + NADPH + H+ → L-Glu5S + Pi + NADP+
Location: cytosol
Catalysed by: Homologues of Glutamate 5-kinase/Glutamate-5-semialdehyde dehydrogenase (LOC_OS05G38150), glutamate-5-semialdehyde dehydrogenase (NADP+) activity (EC 1.2.1.41)
Where:
  L-Glu5S = L-glutamic 5-semialdehyde zwitterion
Leads on, in another pathway, to: ornithine aminotransferase (in Proline biosynthesis V (from arginine)); ornithine aminotransferase (L-glutamate-5-semialdehyde to L-ornithine) (in Citrulline biosynthesis)

Reaction 3: pyrroline-5-carboxylate reductase
Equation: 1PYR-5COOH + NAD(P)H + H+ → L-Pro + NAD(P)+
Location: cytosol
Catalysed by: Homologues of pyrroline-5-carboxylate reductase (LOC_OS01G71990.1), pyrroline-5-carboxylate reductase activity (EC 1.5.1.2)
Where:
  1PYR-5COOH = (S)-1-pyrroline-5-carboxylate
  NAD(P)H = any of NADH, NADPH
  L-Pro = L-proline zwitterion
  NAD(P)+ = any of NAD+, NADP+
  Homologues of pyrroline-5-carboxylate reductase (LOC_OS01G71990.1) = any of g19705, g44394

Participating genes (4): g19705, g27701, g44394, g7205